UMP biosynthesis via de novo pathway in Westerdykella ornata

Class: Pyrimidine metabolism. Proteins placed by automatic annotation (unreviewed entries).

Sub-pathway: (S)-dihydroorotate from bicarbonate
Step 2 of 3: aspartate carbamoyltransferase (EC 2.1.3.2); carbamoyl-phosphate synthase (glutamine-hydrolyzing) (EC 6.3.5.5); carbamoyl-phosphate synthase (ammonia) (EC 6.3.4.16); glutaminase (EC 3.5.1.2). Genes: EI97DRAFT_289781 (A0A6A6JL52)
  carbamoyl phosphate + L-aspartate = N-carbamoyl-L-aspartate + phosphate + H(+) [RHEA:20013]
  hydrogencarbonate + L-glutamine + 2 ATP + H2O = carbamoyl phosphate + L-glutamate + 2 ADP + phosphate + 2 H(+) [RHEA:18633]
  hydrogencarbonate + NH4(+) + 2 ATP = carbamoyl phosphate + 2 ADP + phosphate + 2 H(+) [RHEA:18029]
  L-glutamine + H2O = L-glutamate + NH4(+) [RHEA:15889]

Sub-pathway: orotate from (S)-dihydroorotate (quinone route)
Step 1 of 1: dihydroorotate dehydrogenase (quinone) (EC 1.3.5.2). Genes: EI97DRAFT_434168 (A0A6A6JH79)
  (S)-dihydroorotate + a quinone = orotate + a quinol [RHEA:30187]

Sub-pathway: UMP from orotate
Step 1 of 2: orotate phosphoribosyltransferase (EC 2.4.2.10). Genes: EI97DRAFT_437804 (A0A6A6J4I6)
  orotidine 5'-phosphate + diphosphate = orotate + 5-phospho-alpha-D-ribose 1-diphosphate [RHEA:10380]

Not placed at a step:
Member: dihydroorotate oxidase (fumarate) (EC 1.3.98.1). Genes: EI97DRAFT_473977 (A0A6A6JI64)
  (S)-dihydroorotate + fumarate = orotate + succinate [RHEA:30059]
Other members. Genes: EI97DRAFT_427849 (A0A6A6J538), EI97DRAFT_314762 (A0A6A6JMB6)
